One subsystem of EMBL GEMs Aquaspirillum serpens DSM 68, a genome-scale metabolic model of Aquaspirillum serpens DSM 68: 3 reactions and 1 gene.
The model file names no subsystems; reactions are grouped by the subsystem or pathway that their identifiers have in BiGG, VMH, KEGG or MetaCyc, so a group may be only a fragment of its pathway.

reaction | equation | compartment | EC | gene rule | PMID
Benzoylsuccinyl-CoA thiolase | CoA + 4 H+ + O-Succinylbenzoyl-CoA ⇌ Succinyl-CoA + Benzoyl-CoA | cytosol | - | - | -
Succinyl:benzoate CoA transferase | 4 H+ + Succinyl-CoA + Benzoate ⇌ Succinate + Benzoyl-CoA | cytosol | - | WP_022652753.1 | -
Succinyl:4-hydroxybenzoate CoA transferase | 4-Hydroxybenzoate + Succinyl-CoA ⇌ Succinate + 4 hydroxybenoyl CoA | cytosol | - | WP_022652753.1 | -

Subsystem: Aromatic Compound degradation